L-histidine degradation into L-glutamate in Glycomyces terrestris

Class: Amino-acid degradation. Proteins placed by automatic annotation (unreviewed entries).

Sub-pathway: N-formimidoyl-L-glutamate from L-histidine
Step 1 of 3: histidine ammonia-lyase (EC 4.3.1.3). Genes: hutH (EIW28_06295, A0A426UZZ6)
  L-histidine = trans-urocanate + NH4(+) [RHEA:21232]
Step 2 of 3: urocanate hydratase (EC 4.2.1.49). Genes: hutU (EIW28_06275, A0A426V009)
  4-imidazolone-5-propanoate = trans-urocanate + H2O [RHEA:13101]
Step 3 of 3: imidazolonepropionase (EC 3.5.2.7). Genes: hutI (EIW28_06290, A0A426V021)
  4-imidazolone-5-propanoate + H2O = N-formimidoyl-L-glutamate [RHEA:23660]
